UDP-alpha-D-glucuronate biosynthesis in Methylocystis heyeri

Class: Nucleotide-sugar biosynthesis. Proteins placed by automatic annotation (unreviewed entries).

Sub-pathway: UDP-alpha-D-glucuronate from UDP-alpha-D-glucose
Step 1 of 1: UDP-glucose 6-dehydrogenase (EC 1.1.1.22). Genes: H2LOC_019410 (A0A6B8KJ66)
  UDP-alpha-D-glucose + 2 NAD(+) + H2O = UDP-alpha-D-glucuronate + 2 NADH + 3 H(+) [RHEA:23596]
